Organism: Brassica napus
Source: MapMan bin assignment (PLAZA 5.0)

Component ARP4 (4):
A06p14500, A08p30410, C05p16720, C08p18620

Component YAF9 (4):
A06p46510, A07p02670, C07p04970, C07p28700

Recruitment factor component SWC4 (7):
A04p34860, A05p00620, C04p00700, C04p39490, C04p39500, C04p39510, C04p72630

MapMan bin: Chromatin organisation > nucleosome remodeling > SWR1 chromatin remodeling complex > SWR1/NuA4-complexes shared module
Identifier: 12.4.4.7
Parent bin: Chromatin organisation > nucleosome remodeling > SWR1 chromatin remodeling complex
Child terms with annotated genes: Chromatin organisation > nucleosome remodeling > SWR1 chromatin remodeling complex > SWR1/NuA4-complexes shared module > component ARP4 (4); Chromatin organisation > nucleosome remodeling > SWR1 chromatin remodeling complex > SWR1/NuA4-complexes shared module > component YAF9 (4); Chromatin organisation > nucleosome remodeling > SWR1 chromatin remodeling complex > SWR1/NuA4-complexes shared module > recruitment factor component SWC4 (7)
